Carbohydrate-active enzymes of one genome, by CAZy family (JGI protein ids).
Glycoside Hydrolases (GH) in 307 proteins; GlycosylTransferases (GT) in 87 proteins; Polysaccharide Lyases (PL) in 30 proteins; Carbohydrate Esterases (CE) in 43 proteins; Auxiliary Activitys (AA) in 146 proteins; Carbohydrate-Binding Modules (CBM) in 71 proteins

GH1 (14): 61885; 63001; 938309; 62028; 954456; 1024844; 954482; 64095; 61899; 967242; 62607; 954437; 938299; 122627
GH2 (2): 924403; 926015
GH3 (11): 780536; 798288; 835209; 868732; 106165; 961141; 919215; 814098; 825347; 856532; 1005417
GH5 (18): 833572; 217338; 851731; 624211; 585015; 797082; 758251; 942851; 862191; 537911; 770624; 777832; 31188; 759944; 894574; 824458; 619540; 904155
GH6 (1): 457539
GH7 (4): 767659; 921181; 237656; 921130
GH9 (1): 812816
GH10 (3): 963051; 919514; 1009572
GH11+CBM1 (1): 580209
GH12 (4): 396526; 68870; 134879; 68879
GH13 (11): 941147; 491695; 947580; 488052; 959659; 953916; 2587; 923106; 762450; 582531; 932469
GH13+CBM20 (2): 756843; 799154
GH13+GH133 (1): 519404
GH13+GT5 (1): 1021430
GH15 (1): 946018
GH15+CBM20 (3): 977343; 806258; 398143
GH16 (38): 769087; 768574; 832631; 531167; 108249; 944065; 514668; 777285; 815118; 894509; 802273; 110225; 821153; 934990; 354259; 948358; 452689; 531754; 978821; 531128; 492251; 768799; 945653; 309619; 929043; 419262; 804028; 831353; 822065; 849335; 947620; 768726; 933986; 956253; 793215; 1022610; 815183; 639783
GH17 (5): 1024469; 812759; 779218; 779075; 923663
GH18 (13): 919157; 953254; 1022360; 1002146; 970412; 1008211; 828424; 945137; 877158; 200487; 759223; 934763; 918827
GH18+CBM5 (2): 771877; 612067
GH18+CBM5+CBM5 (1): 802722
GH20 (2): 200904; 898445
GH23 (1): 416911
GH25 (1): 371732
GH27 (5): 991274; 245348; 804364; 806296; 919832
GH27+CBMnc (1): 180866
GH28 (16): 442502; 271449; 584860; 1022718; 442370; 922745; 840085; 959518; 924684; 469562; 983936; 923620; 240765; 443404; 427993; 303901
GH29 (4): 860879; 952133; 1023117; 860886
GH30 (7): 922937; 140519; 567417; 852266; 834697; 852291; 140696
GH31 (6): 452693; 958004; 765622; 561101; 923207; 757576
GH35 (5): 951412; 776823; 805188; 974819; 914285
GH37 (2): 839144; 918485
GH38 (1): 856464
GH39 (1): 818732
GH43 (9): 807899; 951953; 559041; 807907; 953280; 530259; 900633; 961011; 525382
GH43+CBM35 (1): 804017
GH43+CBM91 (1): 844333
GH45 (4): 948832; 921123; 169008; 772986
GH47 (10): 918069; 918907; 4208; 828795; 590478; 905791; 995455; 832654; 828831; 951205
GH51 (4): 364701; 87379; 843879; 457743
GH53 (1): 819788
GH55 (5): 961279; 856342; 958825; 219748; 856323
GH63 (1): 487060
GH71 (7): 184335; 760593; 968380; 883290; 393230; 398736; 919163
GH72+CBM43 (1): 802463
GH74+CBM1 (2): 944429; 944431
GH75 (2): 777931; 852669
GH76 (5): 798179; 427522; 780268; 1028781; 1028780
GH78 (4): 819672; 347677; 865530; 1020364
GH79 (9): 606383; 813607; 837824; 16752; 930603; 777390; 769974; 833581; 769711
GH85 (1): 777258
GH88 (3): 777857; 856076; 777661
GH92 (6): 994903; 781971; 158596; 865015; 995502; 954696
GH93 (1): 335483
GH95 (1): 842231
GH105 (2): 68914; 918997
GH115 (2): 837135; 908116
GH125 (1): 810681
GH128 (7): 236160; 364700; 918234; 811370; 991815; 959376; 779825
GH131 (2): 809179; 803151
GH131+CBM1 (1): 806695
GH135 (1): 109629
GH140 (1): 948045
GH152 (5): 840454; 764421; 950878; 918056; 924292
GH154 (1): 882105
GH195 (1): 917433
GHnc (8): 836792; 924330; 778616; 972907; 426103; 811493; 809170; 920730
GT1 (7): 855975; 807532; 950098; 779013; 757641; 819134; 855964
GT2 (12): 926779; 1019545; 816746; 1028281; 307812; 803385; 765015; 72683; 123355; 801377; 829765; 207326
GT3 (1): 845302
GT4 (9): 1000238; 955847; 98334; 960974; 824927; 792958; 153313; 782801; 978901
GT8 (6): 918617; 901283; 803725; 919164; 919653; 35770
GT15 (6): 765889; 893050; 474744; 919463; 45265; 992606
GT17 (1): 819556
GT20 (5): 915769; 915773; 907031; 930571; 875995
GT21 (1): 783512
GT22 (3): 50139; 465249; 631575
GT24 (1): 832602
GT31 (1): 29180
GT32 (4): 783355; 296595; 757674; 758296
GT33 (1): 895879
GT35 (1): 870251
GT39 (3): 880688; 936146; 975454
GT48 (2): 840452; 765562
GT49 (1): 763458
GT50 (1): 824152
GT57 (2): 300692; 905475
GT58 (1): 824866
GT59 (1): 36385
GT66 (1): 902592
GT69 (3): 885850; 850104; 901114
GT76 (1): 880244
GT90 (3): 149570; 100608; 849822
GT90+GT90 (1): 774936
GTnc (7): 793594; 898777; 552833; 383312; 267949; 381262; 800111
PL1 (6): 970226; 159273; 159074; 794901; 840291; 998245
PL3 (9): 974170; 947991; 923133; 955568; 383399; 820099; 383982; 957459; 837717
PL4 (2): 922893; 195004
PL8 (3): 757570; 33148; 33053
PL14 (4): 912228; 921777; 769089; 948700
PL26 (1): 924340
PL35 (2): 977803; 944077
PL38 (2): 126309; 803129
PL42 (1): 274908
CE4 (15): 779806; 303117; 634345; 818063; 851681; 889270; 633124; 863345; 854959; 136534; 923863; 954059; 761439; 960671; 769083
CE8 (9): 947822; 924370; 821374; 499103; 868530; 766256; 773637; 773115; 868558
CE9 (1): 301628
CE12 (4): 50906; 624951; 803620; 624923
CE15 (2): 277929; 807769
CE16 (6): 862074; 930316; 505140; 890817; 52027; 52299
CEnc (5): 602347; 824215; 947362; 770391; 758958
AA1 (25): 122885; 68088; 777172; 914231; 989854; 883543; 951139; 598286; 348652; 1023579; 946077; 343613; 942953; 800353; 635735; 944025; 920199; 888893; 849587; 843026; 917456; 849463; 770120; 775493; 637754
AA2 (9): 1026093; 1030074; 826250; 450283; 1025258; 393770; 901666; 942475; 816042
AA3 (71): 1026343; 926296; 911800; 849783; 553455; 842509; 398235; 775659; 834793; 853550; 775914; 796451; 947644; 275714; 962988; 849890; 948297; 628855; 970678; 516257; 990711; 839355; 798597; 272551; 827479; 573394; 956916; 244107; 916530; 970855; 1025061; 972342; 982964; 914526; 962987; 123812; 946423; 557138; 823474; 914512; 254779; 764159; 982908; 956917; 922071; 784878; 584669; 848219; 960945; 595071; 929604; 982976; 790640; 759706; 894877; 770169; 818690; 842492; 796269; 907184; 922827; 923125; 919535; 164080; 849982; 982946; 328994; 1008261; 772103; 126841; 796268
AA5 (5): 971544; 107209; 773747; 429737; 823510
AA6 (3): 973363; 924006; 873293
AA7 (3): 318249; 813270; 762290
AA8+AA3 (1): 70468
AA8+CBM104 (1): 237541
AA9 (19): 863914; 967869; 522370; 568223; 346784; 375945; 989236; 773198; 890526; 807233; 954287; 921515; 961126; 842281; 967861; 773787; 865407; 324815; 923397
AA9+CBM1 (1): 191036
AA9+CBM104 (1): 428060
AA14 (4): 945053; 1026714; 358473; 358154
AA16 (1): 845112
AA16+CBM104 (1): 954055
CBM1 (2): 190953; 923865
CBM1+CE1 (1): 85646
CBM1+GH10 (2): 856504; 932758
CBM1+GH3 (1): 802933
CBM1+GH5 (2): 912787; 948726
CBM1+GH6 (1): 457469
CBM12 (1): 821000
CBM13 (5): 982530; 772326; 274616; 796130; 249932
CBM21 (2): 776411; 237108
CBM48 (1): 287894
CBM48+GH13 (1): 813727
CBM50 (9): 145062; 198169; 858616; 945447; 949165; 945443; 945442; 145098; 198187
CBM50+CBM50 (4): 958333; 158117; 842488; 958336
CBM67 (2): 755433; 957715
CBM67+CBM67 (15): 997774; 974438; 785071; 946002; 210104; 317790; 208830; 556852; 1021180; 208925; 859356; 859374; 949630; 317897; 564425
CBMnc (2): 872765; 805987

This is Armillaria nabsnona CMW6904 v1.0 (Armnab1).